L-valine degradation in Stomoxys calcitrans

Class: Amino-acid degradation. Proteins placed by automatic annotation (unreviewed entries).

Member: 3-hydroxyisobutyrate dehydrogenase (EC 1.1.1.31). Genes: 106089156 (A0A1I8Q765)
  3-hydroxy-2-methylpropanoate + NAD(+) = 2-methyl-3-oxopropanoate + NADH + H(+) [RHEA:17681]
Member: 3-hydroxyisobutyryl-CoA hydrolase (EC 3.1.2.4). Genes: 106093657 (A0A1I8PG25)
  3-hydroxy-2-methylpropanoyl-CoA + H2O = 3-hydroxy-2-methylpropanoate + CoA + H(+) [RHEA:20888]
